EIF5A hypusination in Aedes albopictus

Class: Protein modification. Proteins placed by automatic annotation (unreviewed entries).

Member: deoxyhypusine monooxygenase (EC 1.14.99.29). Genes: A0A023EP29, A0A023EQ88
  [eIF5A protein]-deoxyhypusine + AH2 + O2 = [eIF5A protein]-hypusine + A + H2O [RHEA:14101]
